One subsystem of EMBL GEMs Thermodesulfatator indicus DSM 15286, a genome-scale metabolic model of Thermodesulfatator indicus DSM 15286: 3 reactions and 2 genes.
The model file names no subsystems; reactions are grouped by the subsystem or pathway that their identifiers have in BiGG, VMH, KEGG or MetaCyc, so a group may be only a fragment of its pathway.

1. L-2,3,4,5-tetrahydrodipicolinate N2-acetyltransferase, EC 2.3.1.89
   Acetyl-CoA + H2O + 2,3,4,5-Tetrahydrodipicolinate -> CoA + N-Acetyl-L-2-amino-6-oxopimelate  (cytosol)
   Genes: WP_013908671.1

2. E N-acetyl-L,L-diaminopimelate aminotransferase, EC 2.6.1.-
   L-Glutamate + N-Acetyl-L-2-amino-6-oxopimelate <-> 2-Oxoglutarate + N6-Acetyl-LL-2,6-diaminoheptanedioate  (cytosol)
   Genes: WP_013907608.1

3. N-acetyl-L,L-diaminopimelate deacetylase, EC 3.5.1.47
   H2O + N6-Acetyl-LL-2,6-diaminoheptanedioate <-> LL-2,6-Diaminoheptanedioate + Acetate  (cytosol)

Subsystem: Lysine biosynthesis